Folate biosynthesis in Schleiferilactobacillus harbinensis NSMJ42

Genome GCF_008694105.1 (Bacilli); 3 of 9 orthologous groups present.

- NIF3, GTP cyclohydrolase II (COG0327; EC 3.5.4.16): FMM01_RS04795 (WP_146995118.1, 371 aa)
  GTP + H2O = 7,8-dihydroneopterin 3'-triphosphate + formate + H(+)
- FolC, Folylpolyglutamate synthase/Dihydrofolate synthase (COG0285; EC 6.3.2.12;EC 6.3.2.17): FMM01_RS03510 (WP_150391678.1, 435 aa)
  7,8-dihydropteroate + L-glutamate + ATP = 7,8-dihydrofolate + ADP + phosphate + H(+); (6S)-5,6,7,8-tetrahydrofolyl-(gamma-L-Glu)(n) + L-glutamate + ATP = (6S)-5,6,7,8-tetrahydrofolyl-(gamma-L-Glu)(n+1) + ADP + phosphate + H(+)
- FolA, Dihydrofolate reductase (COG0262; EC 1.5.1.3): FMM01_RS04075 (WP_027827397.1, 163 aa), FMM01_RS15910 (WP_150393176.1, 186 aa)
  (6S)-5,6,7,8-tetrahydrofolate + NADP(+) = 7,8-dihydrofolate + NADPH + H(+)
Not found in this genome: FolE (COG0302), FolE2 (COG1469), PhoA (COG1785), FolB (COG1539), FolK (COG0801), FolP (COG0294)
